Cell lineage map for neuronal differentiation
Organism: Gallus gallus. WikiPathways WP5417.
This pathway was inferred from Homo sapiens pathway WP5417.gpml (WP5417_r139855) with a 83.0% conversion rate.
Classified as: ectodermal cell; neural crest cell; dopaminergic neuron; serotonergic neuron; noradrenergic neuron; glutamatergic neuron; endodermal cell; cholinergic neuron; GABAergic neuron; oligodendrocyte; mesodermal cell; neural progenitor cell; neuron; astrocyte; regulatory pathway; stem cell

This cell lineage map consists of a set of cell types emerging during neural differentiation. 
A selection of cell type-specific markers was made based on literature 
(e.g. Beccari et al., 2018, https://doi.org/10.1038/s41586-018-0578-0; 
Kügler et al., 2010, https://doi.org/10.14573/altex.2010.1.16; 
Spangler et al., 2018, https://doi.org/10.1016/j.scr.2018.07.022; 
Tao and Zhang, 2016, https://doi.org/10.1016/j.stem.2016.10.015) 
to distinguish these different cell types. 
This map was published in: Victoria de Leeuw et al., 2020, NeuroToxicology 76, 1-9. https://doi.org/10.1016/j.neuro.2019.09.014.

Steps of the pathway (the order is not curated; it follows the arrows of the diagram):
1. CDH1 is linked to DLL1
2. CDH1 is linked to BMP4
3. CDH1 is linked to FOXA2
4. DLL1 is linked to CDH2
5. DLL1 is linked to CD24
6. DLL1 is linked to AP2A2
7. CDH2 is linked to DCX
8. CDH2 is linked to AQP4
9. CDH2 is linked to CLDN11
10. DCX is linked to MAP2
11. MAP2 is linked to GLS2
12. MAP2 is linked to GABBR1
13. MAP2 is linked to GLRA1
14. MAP2 is linked to ACHE
15. MAP2 is linked to FOXA2
16. MAP2 is linked to FEV
17. MAP2 is linked to ADRA2A
18. RBFOX3 is linked to BSN
19. RBFOX3 is linked to CACNG2

Also drawn, without a connecting line: DPPA2; EVX1; FABP7; TBR1; NEFL; GLUL; DPPA3; HES1; HES5; TUBB3; NEFM; GRIN1; ERAS; HES3; PAX6; GRIN2B; ESRRB; LHX1; NES; SLC17A6; FBXO15; NOTCH1; TNC; SLC17A7; ALDH1L1; FGF4; SLC6A1; GFAP; CASK; FUT4; SLC1A2; ERC1; KLF4; GABBR2; LEF1; CD34; SLC1A3; LIN7A; NANOG; GAD1; MIXL1; ITGA6; S100B; PCLO; NODAL; GAD2; PECAM1; ITGB1; PPFIA1; GLRA2; POU3F1; TBXT; KRT15; RIMBP2; GLRA3; SOX2; TPM1; RIMS2; GLRA4; ZFP42; CNP; SNAP25; GLRB; CSPG4; SYP; SLC6A5; AP2A2; MBP; UNC13A; SLC6A9; GATA4; FOXD3; MOG; GATA6; MSX1; OLIG2; CHAT; HNF4A; MSX2; SLC18A3; SOX17; NGFR; DLG1; PAX3; DLG2; KCNJ6; ROBO1; DLG3; LMX1B; SOX10; DLG4; NR4A2; SOX9; GPHN; SLC6A3; TWIST1; HOMER1; TH; TWIST2; HOMER2; SNAI1; HOMER3; HTR1A; SNAI2; SHANK1; HTR5A; SHANK3; SLC6A4; NLGN1; ADRA2B; TPH1; ADRA2C; SLC6A2

Gene products (122): POU3F1, SOX2, HES1, NOTCH1, PECAM1, TBXT, TPM1, TNC, ITGB1, KRT15, ITGA6, MSX2, NGFR, PAX3, ROBO1, SOX10, SOX9, TWIST1, TWIST2, SNAI1, SNAI2, SLC1A2, SLC1A3, S100B, CSPG4, MBP, MOG, OLIG2, LIN7A, RIMS2, SYP, HOMER2, SLC17A6, SLC6A1, GAD1, GAD2, GLRB, SLC6A5, SLC18A3, TH, SLC6A2, ADRA2B, TPH1, SLC6A4, CLDN11, GPHN, CHAT, SHANK3, GRIN2B, ACHE, SNAP25, NODAL, GLRA2, NANOG, HTR1A, RBFOX3, SOX17, GABBR1, MIXL1, KCNJ6, ESRRB, CASK, PCLO, ADRA2C, NES, LEF1, PPFIA1, FABP7, HOMER3, NLGN1, ERC1, UNC13A, FOXA2, LMX1B, NEFL, GFAP, HOMER1, GATA4, GRIN1, NEFM, NR4A2, GLS2, GLRA4, PAX6, KLF4, AP2A2, BSN, CDH2, HNF4A, LHX1, FEV, CNP, GLRA3, DLL1, EVX1, AQP4, GLRA1, DLG3, HES5, CACNG2, DCX, CDH1, CD24, SLC6A9, MSX1, FOXD3, DLG2, GABBR2, FBXO15, GLUL, TBR1, RIMBP2, BMP4, HTR5A, TUBB3, DLG1, MAP2, FGF4, GATA6, CD34, FUT4, ADRA2A

Diagram labels: Stem cell; Ectoderm; Neural progenitor; Immature neuron; Mature neuron; Glutamatergic; Astrocyte; Pre-synapse; GABAergic; Mesoderm; Non-neural ectoderm; Glycinergic; Oligodendrocyte; Neural crest; Endoderm; Cholinergic; Post-synapse; Dopaminergic; Serotonergic; Noradrenergic
References:
- Multi-axial self-organization properties of mouse embryonic stem cells into gastruloids . DOI 10.1038/s41586-018-0578-0
- Differential effects of fluoxetine and venlafaxine in the neural embryonic stem cell test (ESTn) revealed by a cell lineage map . DOI 10.1016/j.neuro.2019.09.014
- Markers of murine embryonic and neural stem cells, neurons and astrocytes: Reference points for developmental neurotoxicity testing . DOI 10.14573/altex.2010.1.16
- Neural Subtype Specification from Human Pluripotent Stem Cells . DOI 10.1016/j.stem.2016.10.015
- A single cell transcriptional portrait of embryoid body differentiation and comparison to progenitors of the developing embryo . DOI 10.1016/j.scr.2018.07.022